Lipoprotein biosynthesis (N-acyl transfer) in Paracoccus yeei

Class: Protein modification. Proteins placed by automatic annotation (unreviewed entries).

Member: apolipoprotein N-acyltransferase (EC 2.3.1.269). Genes: lnt (A6J80_05465, A0A1V0GPX5)
  N-terminal S-1,2-diacyl-sn-glyceryl-L-cysteinyl-[lipoprotein] + a glycerophospholipid = N-acyl-S-1,2-diacyl-sn-glyceryl-L-cysteinyl-[lipoprotein] + a 2-acyl-sn-glycero-3-phospholipid + H(+) [RHEA:48228]
